Organism: Gallus gallus

Ligands in cell-cell communication lists:
- ADM: listed by ConnectomeDB2025; inferred from the human pair; PMID 15823563, 16111673
- PENK: listed by ConnectomeDB2025; inferred from the human pair; PMID 11850634, 15163697
- SST7: listed by ConnectomeDB2025; inferred from the human pair; PMID 12915402, 16111673

Receptor: MRGPRH